Ubiquinone and other terpenoid-quinone biosynthesis - Saccharopolyspora erythraea
KEGG pathway sen00130
Organism: Saccharopolyspora erythraea (Prokaryotes > Bacteria > Actinomycetota > Saccharopolyspora)
Genes are placed on KEGG's reference pathway by orthology. The organism may not use every step.
Class: Metabolism > Metabolism of cofactors and vitamins

[Menaquinone biosynthesis, chorismate (+ polyprenyl-PP) => menaquinol (module M00116, partly present)]
1. Chorismate <=> Isochorismate (R01717, EC 5.4.4.2). Catalysed by isochorismate synthase: dhbC (SACE_3854); menaquinone-specific isochorismate synthase: menF (SACE_6911).
2. Isochorismate => 2-Succinyl-5-enolpyruvyl-6-hydroxy-3-cyclohexene-1-carboxylate. Isochorismate + 2-Oxoglutarate <=> 2-Succinyl-5-enolpyruvyl-6-hydroxy-3-cyclohexene-1-carboxylate + CO2 (R08165, EC 2.2.1.9). Catalysed by 2-succinyl-5-enolpyruvyl-6-hydroxy-3-cyclohexene-1-carboxylate synthase: menD (SACE_6913).
3. 2-Succinyl-5-enolpyruvyl-6-hydroxy-3-cyclohexene-1-carboxylate => (1R,6R)-6-Hydroxy-2-succinylcyclohexa-2,4-diene-1-carboxylate. Reaction R08166. No gene is listed for this step.
4. (1R,6R)-6-Hydroxy-2-succinylcyclohexa-2,4-diene-1-carboxylate => 2-Succinylbenzoate. 2-Succinylbenzoate + H2O <=> (1R,6R)-6-Hydroxy-2-succinylcyclohexa-2,4-diene-1-carboxylate (R04031, EC 4.2.1.113). Catalysed by o-succinylbenzoate synthase: menC (SACE_0541).
5. 2-Succinylbenzoate => 2-Succinylbenzoyl-CoA. ATP + 2-Succinylbenzoate + CoA <=> AMP + Diphosphate + 2-Succinylbenzoyl-CoA (R04030, EC 6.2.1.26). Catalysed by o-succinylbenzoate---CoA ligase: menE (SACE_6916).
6. 2-Succinylbenzoyl-CoA <=> 1,4-Dihydroxy-2-naphthoyl-CoA. 2-Succinylbenzoyl-CoA <=> 1,4-Dihydroxy-2-naphthoyl-CoA + H2O (R07263, EC 4.1.3.36). Catalysed by naphthoate synthase: menB (SACE_6914).
7. 1,4-Dihydroxy-2-naphthoyl-CoA => 1,4-Dihydroxy-2-naphthoate. Reaction R07262. No gene is listed for this step.
8. 1,4-Dihydroxy-2-naphthoate + all-trans-Polyprenyl diphosphate => Demethylmenaquinol. all-trans-Polyprenyl diphosphate + 1,4-Dihydroxy-2-naphthoate <=> Demethylmenaquinol + Diphosphate + CO2 (R10757, EC 2.5.1.74). Catalysed by 1,4-dihydroxy-2-naphthoate polyprenyltransferase: menA (SACE_6917).
9. Demethylmenaquinol => Menaquinol. Demethylmenaquinol + S-Adenosyl-L-methionine <=> Menaquinol + S-Adenosyl-L-homocysteine (R09736, EC 2.1.1.163). Catalysed by demethylmenaquinone methyltransferase / 2-methoxy-6-polyprenyl-1,4-benzoquinol methylase: ubiE (SACE_6904).

[Further reactions]
* 2-Methoxy-6-all-trans-polyprenyl-1,4-benzoquinol => 5-Methoxy-2-methyl-3-(all-trans-polyprenyl)benzene-1,4-diol. S-Adenosyl-L-methionine + 2-Methoxy-6-all-trans-polyprenyl-1,4-benzoquinol <=> S-Adenosyl-L-homocysteine + 5-Methoxy-2-methyl-3-(all-trans-polyprenyl)benzene-1,4-diol (R09737, EC 2.1.1.201). Catalysed by demethylmenaquinone methyltransferase / 2-methoxy-6-polyprenyl-1,4-benzoquinol methylase: ubiE.
* 4-Hydroxy-3-polyprenylbenzoate => 2-Polyprenylphenol. 2-Polyprenylphenol + CO2 <=> 4-Hydroxy-3-polyprenylbenzoate (R04985, EC 4.1.1.98). Catalysed by flavin prenyltransferase: padI (SACE_2086).
* 6-Amino-6-deoxyfutalosine => Futalosine. 6-Amino-6-deoxyfutalosine + H2O <=> Futalosine + Ammonia (R10695, EC 3.5.4.40). Catalysed by aminodeoxyfutalosine deaminase: add (SACE_2180).
* Phylloquinone => Phylloquinol. Phylloquinone + NADH + H+ <=> Phylloquinol + NAD+ (R03816, EC 1.6.5.2). Catalysed by NAD(P)H dehydrogenase (quinone): wrbA (SACE_2881), wrbA (SACE_4002), SACE_2898.
* Menaquinone => Menaquinol. Menaquinone + H+ + NADH <=> Menaquinol + NAD+ (R02964, EC 1.6.5.2). Catalysed by NAD(P)H dehydrogenase (quinone): wrbA, SACE_2898.
* 3-(4-Hydroxyphenyl)pyruvate => Homogentisate. 3-(4-Hydroxyphenyl)pyruvate + Oxygen <=> Homogentisate + CO2 (R02521, EC 1.13.11.27). Catalysed by 4-hydroxyphenylpyruvate dioxygenase: hpd3 (SACE_0905).
* 2-Polyprenyl-6-methoxy-1,4-benzoquinone + S-Adenosyl-L-methionine <=> 2-Polyprenyl-3-methyl-6-methoxy-1,4-benzoquinone + S-Adenosyl-L-homocysteine (R08774). Catalysed by demethylmenaquinone methyltransferase / 2-methoxy-6-polyprenyl-1,4-benzoquinol methylase: ubiE.
